Organism: Luteimonas salinisoli. Proteins placed by automatic annotation (unreviewed entries).

Sub-pathway: menaquinol from 1,4-dihydroxy-2-naphthoate
Step 2 of 2: demethylmenaquinone methyltransferase (EC 2.1.1.163); 2-methoxy-6-polyprenyl-1,4-benzoquinol methylase (EC 2.1.1.201). Genes: ubiE (H0E84_12385, A0A853JEZ7)
  a 2-demethylmenaquinol + S-adenosyl-L-methionine = a menaquinol + S-adenosyl-L-homocysteine + H(+) [RHEA:42640]
  a 2-methoxy-6-(all-trans-polyprenyl)benzene-1,4-diol + S-adenosyl-L-methionine = a 5-methoxy-2-methyl-3-(all-trans-polyprenyl)benzene-1,4-diol + S-adenosyl-L-homocysteine + H(+) [RHEA:28286]

Pathway: menaquinone biosynthesis (quinol/quinone metabolism) in Luteimonas salinisoli.
